EMBL GEMs Saccharothrix espanaensis DSM 44229 type strain DSM 44229: Glycolysis / Gluconeogenesis
Organism: Saccharothrix espanaensis DSM 44229 type strain DSM 44229
21 reactions and 36 genes.
The model file names no subsystems; reactions are grouped by the subsystem or pathway that their identifiers have in BiGG, VMH, KEGG or MetaCyc, so a group may be only a fragment of its pathway.

1. Alcohol dehydrogenase (ethanol, NADP), EC 1.1.1.1, 1.1.1.184, 1.1.1.2
   Ethanol + NADP+ <=> Acetaldehyde + H+ + NADPH  (cytosol)
   Genes: WP_015102478.1 or WP_015102777.1

2. Enolase, EC 4.2.1.11
   D-Glycerate 2-phosphate <=> H2O + Phosphoenolpyruvate  (cytosol)
   Genes: WP_015098179.1

3. Pyruvate kinase, EC 2.7.1.40
   ADP + H+ + Phosphoenolpyruvate => ATP + Pyruvate  (cytosol)
   Genes: WP_015100760.1 or WP_015104170.1

4. Pyruvate dehydrogenase, EC 2.3.1.12
   CoA + NAD+ + Pyruvate => Acetyl-CoA + CO2 + NADH  (cytosol)
   Genes: WP_015099019.1 and WP_015099034.1 and WP_015104703.1

5. Phosphoenolpyruvate synthase, EC 2.7.9.2
   ATP + H2O + Pyruvate => AMP + 2 H+ + Phosphoenolpyruvate + Phosphate  (cytosol)
   Genes: WP_015101567.1 or WP_015102499.1

6. Fructose-bisphosphate aldolase, EC 4.1.2.13
   D-Fructose 1,6-bisphosphate <=> Dihydroxyacetone phosphate + Glyceraldehyde 3-phosphate  (cytosol)
   Genes: WP_015099570.1 or WP_041319527.1

7. Triose-phosphate isomerase, EC 5.3.1.1
   Dihydroxyacetone phosphate <=> Glyceraldehyde 3-phosphate  (cytosol)
   Genes: WP_015103630.1

8. Glyceraldehyde-3-phosphate dehydrogenase, EC 1.2.1.59
   Glyceraldehyde 3-phosphate + NAD+ + Phosphate <=> 3-Phospho-D-glyceroyl phosphate + H+ + NADH  (cytosol)
   Genes: WP_015103632.1

9. Phosphoglycerate kinase, EC 2.7.2.3
   3-Phospho-D-glycerate + ATP <=> 3-Phospho-D-glyceroyl phosphate + ADP  (cytosol)
   Genes: WP_015103631.1

10. Fructose-bisphosphatase, EC 3.1.3.11
   D-Fructose 1,6-bisphosphate + H2O => D-Fructose 6-phosphate + Phosphate  (cytosol)
   Genes: WP_015098252.1 or WP_015104992.1

11. Glucose 6 phosphate isomerase, EC 5.3.1.9
   Beta D glucose 6 phosphate <=> D-Fructose 6-phosphate  (cytosol)
   Genes: WP_015103621.1

12. Glucose-6-phosphate isomerase, EC 5.3.1.9
   D-Glucose 6-phosphate <=> D-Fructose 6-phosphate  (cytosol)
   Genes: WP_015103621.1

13. Glycine-cleavage complex, EC 1.8.1.4
   NAD+ + Dihydrolipolprotein => H+ + NADH + Lipoylprotein  (cytosol)
   Genes: WP_015098999.1 and WP_015105018.1

14. Hexokinase (D-glucose:ATP), EC 2.7.1.2
   ATP + D-Glucose => ADP + D-Glucose 6-phosphate + H+  (cytosol)
   Genes: WP_015099078.1 or WP_015100026.1 or WP_015102841.1 or WP_015105632.1 or WP_015105717.1

15. PEPCK re, EC 4.1.1.32
   GTP + Oxaloacetate => CO2 + GDP + Phosphoenolpyruvate  (cytosol)
   Genes: WP_015105724.1

16. Phosphoglycerate mutase, EC 5.4.2.12
   D-Glycerate 2-phosphate <=> 3-Phospho-D-glycerate  (cytosol)
   Genes: WP_015098408.1 or WP_015098871.1 or WP_015104580.1 or WP_015105396.1 or WP_015105434.1

17. 1,4-alpha-glucan branching enzyme (glycogen -> bglycogen), EC 2.4.1.18
   Glycogen => Branching glycogen  (cytosol)
   Genes: WP_015104623.1

18. Glycogen debranching enzyme (bglycogen -> glycogen), EC 2.4.1.18
   Branching glycogen => Glycogen  (cytosol)
   Genes: WP_015103544.1

19. Glycogen phosphorylase
   Glycogen + Phosphate => D-Glucose 1-phosphate  (cytosol)
   Genes: WP_015104618.1 or WP_015104623.1

20. Glucose-1-phosphate adenylyltransferase, EC 2.7.7.27
   ATP + D-Glucose 1-phosphate + H+ => ADPglucose + Diphosphate  (cytosol)
   Genes: WP_015098319.1

21. Glycogen synthase (ADPGlc), EC 2.4.1.21
   ADPglucose => ADP + Glycogen + H+  (cytosol)
   Genes: WP_015100380.1